Glycerolipid metabolism - Amycolatopsis keratiniphila
KEGG pathway aoi00561
Organism: Amycolatopsis keratiniphila (Prokaryotes > Bacteria > Actinomycetota > Amycolatopsis)
Derived from the reference map by orthology, which does not show that the pathway is active here.
Class: Metabolism > Lipid metabolism

[Acylglycerol degradation (module M00098, partly present)]
1. Triacylglycerol => 1,2-Diacyl-sn-glycerol. Triacylglycerol + H2O <=> 1,2-Diacyl-sn-glycerol + Fatty acid (R02250, EC 3.1.1.3). Catalysed by triacylglycerol lipase: AORI_0833.
2. 1,2-Diacyl-sn-glycerol => 1-Acylglycerol. 1,2-Diacyl-sn-glycerol + H2O <=> 1-Acylglycerol + Fatty acid (R02687, EC 3.1.1.3). Catalysed by triacylglycerol lipase: AORI_0833.
3. 1-Acylglycerol => Glycerol. Reaction R01351. No gene is listed for this step.

[Further reactions]
  1-Acyl-sn-glycerol 3-phosphate => Phosphatidate. Phosphatidate + CoA <=> 1-Acyl-sn-glycerol 3-phosphate + Acyl-CoA (R02241, EC 2.3.1.51). Catalysed by 1-acyl-sn-glycerol-3-phosphate acyltransferase: plsC (AORI_1031), plsC (AORI_5019), plsC (AORI_2420).
  1,2-Diacyl-sn-glycerol => Triacylglycerol. Triacylglycerol + CoA <=> 1,2-Diacyl-sn-glycerol + Acyl-CoA (R02251, EC 2.3.1.20). Catalysed by wax synthase / diacylglycerol O-acyltransferase: AORI_5619, AORI_5492, AORI_2469, AORI_6694, AORI_6796; diacylglycerol O-acyltransferase / trehalose O-mycolyltransferase / mycolyltransferase Ag85: AORI_4816.
  sn-Glycerol 3-phosphate => Glycerol. sn-Glycerol 3-phosphate + H2O <=> Glycerol + Orthophosphate (R00841, EC 3.1.3.21). Catalysed by glycerol-1-phosphatase: AORI_5046.
  Glycerol => sn-Glycerol 3-phosphate. ATP + Glycerol <=> ADP + sn-Glycerol 3-phosphate (R00847, EC 2.7.1.30). Catalysed by glycerol kinase: glpK (AORI_3994), glpK (AORI_4864), glpK (AORI_4867), glpK (AORI_0921).
  1,2-Diacyl-sn-glycerol => Phosphatidate. ATP + 1,2-Diacyl-sn-glycerol <=> ADP + Phosphatidate (R02240, EC 2.7.1.107). Catalysed by diacylglycerol kinase (ATP): AORI_3843.
  Digalactosyl-diacylglycerol => 1,2-Diacyl-3-beta-D-galactosyl-sn-glycerol. Digalactosyl-diacylglycerol + H2O <=> 1,2-Diacyl-3-beta-D-galactosyl-sn-glycerol + D-Galactose (R04470, EC 3.2.1.22). Catalysed by alpha-galactosidase: galA (AORI_3670), galA (AORI_3230).
  Glycerone => Glycerone phosphate. Phosphoenolpyruvate + Glycerone <=> Pyruvate + Glycerone phosphate (R01012, EC 2.7.1.121). Catalysed by phosphoenolpyruvate---glycerone phosphotransferase subunit DhaK: dhaK (AORI_6529); phosphoenolpyruvate---glycerone phosphotransferase subunit DhaL: dhaL (AORI_6528); phosphoenolpyruvate---glycerone phosphotransferase subunit DhaM: dhaM (AORI_6527).
  D-Glyceraldehyde <=> D-Glycerate. D-Glyceraldehyde + NAD+ + H2O <=> D-Glycerate + NADH + H+ (R01752, EC 1.2.1.3). Catalysed by aldehyde dehydrogenase (NAD+): AORI_0884, AORI_4136, betB (AORI_4056).
  D-Glycerate => 2-Phospho-D-glycerate. D-Glycerate + ATP <=> 2-Phospho-D-glycerate + ADP (R08572, EC 2.7.1.165). Catalysed by glycerate 2-kinase: glxK (AORI_6029), glxK (AORI_1660).
  Glycerol <=> D-Glyceraldehyde. Glycerol + NADP+ <=> D-Glyceraldehyde + NADPH + H+ (R01041, EC 1.1.1.2). Catalysed by alcohol dehydrogenase (NADP+): yahK (AORI_4938).
